IMP biosynthesis via de novo pathway in Senegalimassilia faecalis

Class: Purine metabolism. Proteins placed by automatic annotation (unreviewed entries).

Sub-pathway: IMP from 5-formamido-1-(5-phospho-D-ribosyl)imidazole-4-carboxamide
Step 1 of 1: IMP cyclohydrolase (EC 3.5.4.10); phosphoribosylaminoimidazolecarboxamide formyltransferase (EC 2.1.2.3). Genes: purH (ET524_07695, A0A4Q2K437)
  IMP + H2O = 5-formamido-1-(5-phospho-D-ribosyl)imidazole-4-carboxamide [RHEA:18445]
  (6R)-10-formyltetrahydrofolate + 5-amino-1-(5-phospho-beta-D-ribosyl)imidazole-4-carboxamide = 5-formamido-1-(5-phospho-D-ribosyl)imidazole-4-carboxamide + (6S)-5,6,7,8-tetrahydrofolate [RHEA:22192]

Sub-pathway: N(1)-(5-phospho-D-ribosyl)glycinamide from 5-phospho-alpha-D-ribose 1-diphosphate
Step 1 of 2: amidophosphoribosyltransferase (EC 2.4.2.14). Genes: purF (ET524_07670, A0A4Q2JZ70)
  5-phospho-beta-D-ribosylamine + L-glutamate + diphosphate = 5-phospho-alpha-D-ribose 1-diphosphate + L-glutamine + H2O [RHEA:14905]
Step 2 of 2: phosphoribosylamine--glycine ligase (EC 6.3.4.13). Genes: purD (ET524_04160, A0A4Q2K0G8)
  5-phospho-beta-D-ribosylamine + glycine + ATP = N(1)-(5-phospho-beta-D-ribosyl)glycinamide + ADP + phosphate + H(+) [RHEA:17453]

Sub-pathway: N(2)-formyl-N(1)-(5-phospho-D-ribosyl)glycinamide from N(1)-(5-phospho-D-ribosyl)glycinamide (10-formyl THF route)
Step 1 of 1: phosphoribosylglycinamide formyltransferase 1 (EC 2.1.2.2). Genes: purN (ET524_07690, A0A4Q2K3Q5)
  N(1)-(5-phospho-beta-D-ribosyl)glycinamide + (6R)-10-formyltetrahydrofolate = N(2)-formyl-N(1)-(5-phospho-beta-D-ribosyl)glycinamide + (6S)-5,6,7,8-tetrahydrofolate + H(+) [RHEA:15053]

Sub-pathway: 5-amino-1-(5-phospho-D-ribosyl)imidazole from N(2)-formyl-N(1)-(5-phospho-D-ribosyl)glycinamide
Step 2 of 2: phosphoribosylformylglycinamidine cyclo-ligase (EC 6.3.3.1). Genes: purM (ET524_07675, A0A4Q2K256)
  2-formamido-N(1)-(5-O-phospho-beta-D-ribosyl)acetamidine + ATP = 5-amino-1-(5-phospho-beta-D-ribosyl)imidazole + ADP + phosphate + H(+) [RHEA:23032]

Sub-pathway: 5-amino-1-(5-phospho-D-ribosyl)imidazole-4-carboxylate from 5-amino-1-(5-phospho-D-ribosyl)imidazole (N5-CAIR route)
Step 2 of 2: 5-(carboxyamino)imidazole ribonucleotide mutase (EC 5.4.99.18). Genes: purE (ET524_04145, A0A4Q2K0B6)
  5-carboxyamino-1-(5-phospho-D-ribosyl)imidazole + H(+) = 5-amino-1-(5-phospho-D-ribosyl)imidazole-4-carboxylate [RHEA:13193]

Sub-pathway: 5-amino-1-(5-phospho-D-ribosyl)imidazole-4-carboxamide from 5-amino-1-(5-phospho-D-ribosyl)imidazole-4-carboxylate
Step 1 of 2: phosphoribosylaminoimidazolesuccinocarboxamide synthase (EC 6.3.2.6). Genes: purC (ET524_03465, A0A4V1QTU2)
  5-amino-1-(5-phospho-D-ribosyl)imidazole-4-carboxylate + L-aspartate + ATP = (2S)-2-[5-amino-1-(5-phospho-beta-D-ribosyl)imidazole-4-carboxamido]succinate + ADP + phosphate + 2 H(+) [RHEA:22628]
Step 2 of 2: adenylosuccinate lyase (EC 4.3.2.2). Genes: ET524_05135 (A0A4Q2K1R6)
  N(6)-(1,2-dicarboxyethyl)-AMP = fumarate + AMP [RHEA:16853]
  (2S)-2-[5-amino-1-(5-phospho-beta-D-ribosyl)imidazole-4-carboxamido]succinate = 5-amino-1-(5-phospho-beta-D-ribosyl)imidazole-4-carboxamide + fumarate [RHEA:23920]
